Biotin metabolism - Bacillus albus
KEGG pathway balu00780
Organism: Bacillus albus (Prokaryotes > Bacteria > Bacilli > Bacillus)
The steps and any description are KEGG's general ones. This genome's genes are matched to them by orthology.
Class: Metabolism > Metabolism of cofactors and vitamins

Pimeloyl-ACP biosynthesis, BioC-BioH pathway, malonyl-ACP => pimeloyl-ACP (module M00572, complete in this genome)
(1) Malonyl-[acyl-carrier protein] => Malonyl-[acp] methyl ester. S-Adenosyl-L-methionine + Malonyl-[acyl-carrier protein] <=> S-Adenosyl-L-homocysteine + Malonyl-[acp] methyl ester (R09543, EC 2.1.1.197). Catalysed by malonyl-CoA O-methyltransferase: bioC (QRY64_23510).
(2) Malonyl-[acp] methyl ester => 3-Ketoglutaryl-[acp] methyl ester. Malonyl-[acp] methyl ester + Malonyl-[acyl-carrier protein] <=> 3-Ketoglutaryl-[acp] methyl ester + CO2 + Acyl-carrier protein (R10115, EC 2.3.1.179). Catalysed by 3-oxoacyl-[acyl-carrier-protein] synthase II: fabF (QRY64_08375).
(3) 3-Ketoglutaryl-[acp] methyl ester => 3-Hydroxyglutaryl-[acp] methyl ester. 3-Ketoglutaryl-[acp] methyl ester + NADPH + H+ <=> 3-Hydroxyglutaryl-[acp] methyl ester + NADP+ (R10116, EC 1.1.1.100). Catalysed by 3-oxoacyl-[acyl-carrier protein] reductase: QRY64_11335, QRY64_18270, QRY64_19310, fabG (QRY64_20390), QRY64_21565, fabG (QRY64_22140), QRY64_26045.
(4) 3-Hydroxyglutaryl-[acp] methyl ester => Enoylglutaryl-[acp] methyl ester. 3-Hydroxyglutaryl-[acp] methyl ester <=> Enoylglutaryl-[acp] methyl ester + H2O (R10117, EC 4.2.1.59). Catalysed by 3-hydroxyacyl-[acyl-carrier-protein] dehydratase: QRY64_16605, fabZ (QRY64_29160).
(5) Enoylglutaryl-[acp] methyl ester => Glutaryl-[acp] methyl ester. Enoylglutaryl-[acp] methyl ester + NADPH + H+ <=> Glutaryl-[acp] methyl ester + NADP+ (R10118, EC 1.3.1.10). Catalysed by enoyl-[acyl-carrier protein] reductase I: fabI (QRY64_08580).
(6) Glutaryl-[acp] methyl ester => 3-Ketopimeloyl-[acp] methyl ester. Glutaryl-[acp] methyl ester + Malonyl-[acyl-carrier protein] <=> 3-Ketopimeloyl-[acp] methyl ester + CO2 + Acyl-carrier protein (R10119, EC 2.3.1.179). Catalysed by 3-oxoacyl-[acyl-carrier-protein] synthase II: fabF.
(7) 3-Ketopimeloyl-[acp] methyl ester => 3-Hydroxypimeloyl-[acp] methyl ester. 3-Ketopimeloyl-[acp] methyl ester + NADPH + H+ <=> 3-Hydroxypimeloyl-[acp] methyl ester + NADP+ (R10120, EC 1.1.1.100). Catalysed by 3-oxoacyl-[acyl-carrier protein] reductase: QRY64_11335, QRY64_18270, QRY64_19310, fabG, QRY64_21565, QRY64_26045.
(8) 3-Hydroxypimeloyl-[acp] methyl ester => Enoylpimeloyl-[acp] methyl ester. 3-Hydroxypimeloyl-[acp] methyl ester <=> Enoylpimeloyl-[acp] methyl ester + H2O (R10121, EC 4.2.1.59). Catalysed by 3-hydroxyacyl-[acyl-carrier-protein] dehydratase: QRY64_16605, fabZ.
(9) Enoylpimeloyl-[acp] methyl ester => Pimeloyl-[acyl-carrier protein] methyl ester. Enoylpimeloyl-[acp] methyl ester + NADPH + H+ <=> Pimeloyl-[acyl-carrier protein] methyl ester + NADP+ (R10122, EC 1.3.1.10). Catalysed by enoyl-[acyl-carrier protein] reductase I: fabI.
(10) Pimeloyl-[acyl-carrier protein] methyl ester => Pimeloyl-[acyl-carrier protein]. Pimeloyl-[acyl-carrier protein] methyl ester + H2O <=> Pimeloyl-[acyl-carrier protein] + Methanol (R09725, EC 3.1.1.85). Catalysed by pimeloyl-[acyl-carrier protein] methyl ester esterase: QRY64_23515.

Biotin biosynthesis, pimeloyl-ACP/CoA => biotin (module M00123, complete in this genome)
(1) Pimeloyl-[acyl-carrier protein] => 8-Amino-7-oxononanoate. Pimeloyl-[acyl-carrier protein] + L-Alanine <=> 8-Amino-7-oxononanoate + Acyl-carrier protein + CO2 (R10124, EC 2.3.1.47). Catalysed by 8-amino-7-oxononanoate synthase: bioF (QRY64_23520).
(2) New starting compound: Pimeloyl-CoA => 8-Amino-7-oxononanoate. Pimeloyl-CoA + L-Alanine <=> 8-Amino-7-oxononanoate + CoA + CO2 (R03210, EC 2.3.1.47). Catalysed by 8-amino-7-oxononanoate synthase: bioF.
(3) 8-Amino-7-oxononanoate => 7,8-Diaminononanoate. S-Adenosyl-L-methionine + 8-Amino-7-oxononanoate <=> S-Adenosyl-4-methylthio-2-oxobutanoate + 7,8-Diaminononanoate (R03231, EC 2.6.1.62). Catalysed by adenosylmethionine---8-amino-7-oxononanoate aminotransferase: bioA (QRY64_23530).
(4) 7,8-Diaminononanoate => Dethiobiotin. ATP + 7,8-Diaminononanoate + CO2 <=> ADP + Orthophosphate + Dethiobiotin (R03182, EC 6.3.3.3). Catalysed by dethiobiotin synthetase: bioD (QRY64_23525).
(5) Dethiobiotin => Biotin. Dethiobiotin + Sulfur donor + 2 S-Adenosyl-L-methionine + 2 e- + 2 H+ <=> Biotin + 2 L-Methionine + 2 5'-Deoxyadenosine (R01078, EC 2.8.1.6). Catalysed by biotin synthase: bioB (QRY64_23505).

Further reactions
  8-Amino-7-(carboxyamino)nonanoate => Dethiobiotin. 8-Amino-7-(carboxyamino)nonanoate + ATP <=> Dethiobiotin + ADP + Orthophosphate (R12934, EC 6.3.3.3). Catalysed by dethiobiotin synthetase: bioD.
  Biotin => Biotinyl-5'-AMP. ATP + Biotin <=> Diphosphate + Biotinyl-5'-AMP (R01074, EC 6.3.4.15). Catalysed by BirA family transcriptional regulator, biotin operon repressor / biotin---[acetyl-CoA-carboxylase] ligase: QRY64_10100.
  Biotinyl-5'-AMP => Holo-[carboxylase]. Biotinyl-5'-AMP + Apo-[carboxylase] <=> AMP + Holo-[carboxylase] (R05145, EC 6.3.4.15). Catalysed by BirA family transcriptional regulator, biotin operon repressor / biotin---[acetyl-CoA-carboxylase] ligase: QRY64_10100.

Modules complete in this genome
  Biotin biosynthesis, pimeloyl-ACP/CoA => biotin (M00123)
  Pimeloyl-ACP biosynthesis, BioC-BioH pathway, malonyl-ACP => pimeloyl-ACP (M00572)
